Organism: Natronorubrum sediminis. Proteins placed by automatic annotation (unreviewed entries).

Sub-pathway: menaquinol from 1,4-dihydroxy-2-naphthoate
Step 1 of 2: 1,4-dihydroxy-2-naphthoate polyprenyltransferase (EC 2.5.1.74). Genes: menA (SAMN04487967_0087, A0A1H6FM10)
  an all-trans-polyprenyl diphosphate + 1,4-dihydroxy-2-naphthoate + H(+) = a 2-demethylmenaquinol + CO2 + diphosphate [RHEA:26478]

Not placed at a step:
Member: o-succinylbenzoate synthase (EC 4.2.1.113). Genes: menC (SAMN04487967_0088, A0A1H6FJ40)
  (1R,6R)-6-hydroxy-2-succinyl-cyclohexa-2,4-diene-1-carboxylate = 2-succinylbenzoate + H2O [RHEA:10196]
Member: 2-succinyl-5-enolpyruvyl-6-hydroxy-3-cyclohexene-1-carboxylic-acid synthase (EC 2.2.1.9). Genes: menD (SAMN04487967_0080, A0A1H6FJ06)
  isochorismate + 2-oxoglutarate + H(+) = 5-enolpyruvoyl-6-hydroxy-2-succinyl-cyclohex-3-ene-1-carboxylate + CO2 [RHEA:25593]
Member: 1,4-dihydroxy-2-naphthoyl-CoA synthase (EC 4.1.3.36). Genes: menB (SAMN04487967_0083, A0A1H6FJ29)
  2-succinylbenzoyl-CoA + H(+) = 1,4-dihydroxy-2-naphthoyl-CoA + H2O [RHEA:26562]
Other members. Genes: SAMN04487967_2913 (A0A1H6G1N7)

Pathway: menaquinone biosynthesis (quinol/quinone metabolism) in Natronorubrum sediminis.
